UDP-N-acetyl-alpha-D-glucosamine biosynthesis in Vibrio brasiliensis LMG 20546

Class: Nucleotide-sugar biosynthesis. Proteins placed by automatic annotation (unreviewed entries).

Sub-pathway: UDP-N-acetyl-alpha-D-glucosamine from N-acetyl-alpha-D-glucosamine 1-phosphate
Step 1 of 1: UDP-N-acetylglucosamine diphosphorylase (EC 2.7.7.23); glucosamine-1-phosphate N-acetyltransferase (EC 2.3.1.157). Genes: glmU (VIBR0546_08239, E8LTV5)
  N-acetyl-alpha-D-glucosamine 1-phosphate + UTP + H(+) = UDP-N-acetyl-alpha-D-glucosamine + diphosphate [RHEA:13509]
  alpha-D-glucosamine 1-phosphate + acetyl-CoA = N-acetyl-alpha-D-glucosamine 1-phosphate + CoA + H(+) [RHEA:13725]
